N(7)-methylguanine-tRNA biosynthesis in Mesorhizobium hawassense

Class: tRNA modification. Proteins placed by automatic annotation (unreviewed entries).

Member: tRNA (guanine(46)-N(7))-methyltransferase (EC 2.1.1.33). Genes: trmB (DPM33_34140, A0A330H856)
  guanosine(46) in tRNA + S-adenosyl-L-methionine = N(7)-methylguanosine(46) in tRNA + S-adenosyl-L-homocysteine [RHEA:42708]
